Organism: Planococcus rifietoensis. Proteins placed by automatic annotation (unreviewed entries).

Sub-pathway: (4-hydroxyphenyl)pyruvate from prephenate (NAD(+) route)
Step 1 of 1: prephenate dehydrogenase (EC 1.3.1.12). Genes: AUC31_00700 (A0A0U2XCV3)
  prephenate + NAD(+) = 3-(4-hydroxyphenyl)pyruvate + CO2 + NADH [RHEA:13869]

Pathway: L-tyrosine biosynthesis (amino-acid biosynthesis) in Planococcus rifietoensis.
